# Vitamin B6 metabolism - Rhincodon typus (whale shark)
KEGG pathway rtp00750
Organism: Rhincodon typus (whale shark) (Eukaryotes > Animals > other Vertebrates > Cartilaginous fishes)
Derived from the reference map by orthology, which does not show that the pathway is active here.
Class: Metabolism > Metabolism of cofactors and vitamins

Reactions
* 2-Oxo-3-hydroxy-4-phosphobutanoate <=> O-Phospho-4-hydroxy-L-threonine. O-Phospho-4-hydroxy-L-threonine + 2-Oxoglutarate <=> 2-Oxo-3-hydroxy-4-phosphobutanoate + L-Glutamate (R05085, EC 2.6.1.52). Catalysed by phosphoserine aminotransferase: psat1 (109934905).
* Pyridoxine phosphate => Pyridoxal phosphate. Pyridoxine phosphate + Oxygen <=> Hydrogen peroxide + Pyridoxal phosphate (R00278, EC 1.4.3.5). Catalysed by pyridoxamine 5'-phosphate oxidase: pnpo (109920713).
* Pyridoxal phosphate => Pyridoxal. Pyridoxal phosphate + H2O <=> Pyridoxal + Orthophosphate (R00173, EC 3.1.3.74). Catalysed by pyridoxal phosphate phosphatase PHOSPHO2: phospho2 (109917160).
* Pyridoxal => 4-Pyridoxate. Pyridoxal + Oxygen + H2O <=> 4-Pyridoxate + Hydrogen peroxide (R01709, EC 1.2.3.1). Catalysed by aldehyde oxidase: 109935677.
* Pyridoxine <=> Pyridoxal. Pyridoxine + Oxygen <=> Pyridoxal + Hydrogen peroxide (R01711, EC 1.4.3.5). Catalysed by pyridoxamine 5'-phosphate oxidase: pnpo.
* Pyridoxine phosphate => Pyridoxine. Pyridoxine + Orthophosphate <=> Pyridoxine phosphate + H2O (R01911, EC 3.1.3.74). Catalysed by pyridoxal phosphate phosphatase PHOSPHO2: phospho2.
* Pyridoxamine phosphate => Pyridoxal phosphate. Pyridoxamine phosphate + H2O + Oxygen <=> Pyridoxal phosphate + Ammonia + Hydrogen peroxide (R00277, EC 1.4.3.5). Catalysed by pyridoxamine 5'-phosphate oxidase: pnpo.
* Pyridoxamine <=> Pyridoxal. Pyridoxamine + H2O + Oxygen <=> Pyridoxal + Ammonia + Hydrogen peroxide (R01710, EC 1.4.3.5). Catalysed by pyridoxamine 5'-phosphate oxidase: pnpo.
* Pyridoxamine phosphate => Pyridoxamine. Pyridoxamine + Orthophosphate <=> Pyridoxamine phosphate + H2O (R02494, EC 3.1.3.74). Catalysed by pyridoxal phosphate phosphatase PHOSPHO2: phospho2.
